NAD biosynthesis in Desulforapulum autotrophicum HRM2

Genome GCF_000020365.1 (Thermodesulfobacteriota); 4 of 9 orthologous groups present.

- PncB, Nicotinate phosphoribosyltransferase (COG1488; EC 6.3.4.21): HRM2_RS01470 (WP_012662670.1, 389 aa)
  5-phospho-alpha-D-ribose 1-diphosphate + nicotinate + ATP + H2O = nicotinate beta-D-ribonucleotide + ADP + phosphate + diphosphate
- NadD, Nicotinate mononucleotide adenylyltransferase (COG1057; EC 2.7.7.18): HRM2_RS15675 (WP_015905018.1, 220 aa)
  nicotinate beta-D-ribonucleotide + ATP + H(+) = deamido-NAD(+) + diphosphate
- NadE, NAD+ synthase (COG0171; EC 6.3.1.5): HRM2_RS18465 (WP_015905546.1, 544 aa)
  deamido-NAD(+) + NH4(+) + ATP = AMP + diphosphate + NAD(+) + H(+)
- PncC, Nicotinamide mononucleotide deamidase (COG1546; EC 3.5.1.42): HRM2_RS13180 (WP_015904519.1, 423 aa)
  beta-nicotinamide D-ribonucleotide + H2O = nicotinate beta-D-ribonucleotide + NH4(+)
Not found in this genome: NadB (COG0029), NadA (COG0379), NadC (COG0157), NadR (COG1056), NadR3 (COG3172)
